Glycolysis / Gluconeogenesis - Faecalibacillus intestinalis
KEGG pathway fit00010
Organism: Faecalibacillus intestinalis (Prokaryotes > Bacteria > other Bacillota > Faecalibacillus)
Derived from the reference map by orthology, which does not show that the pathway is active here.
Class: Metabolism > Carbohydrate metabolism

[Glycolysis (Embden-Meyerhof pathway), glucose => pyruvate (module M00001, complete in this genome)]
1) alpha-D-Glucose => alpha-D-Glucose 6-phosphate. ATP + alpha-D-Glucose <=> ADP + alpha-D-Glucose 6-phosphate (R01786, EC 2.7.1.2). Catalysed by glucokinase: glcK (Fi14EGH31_11890).
2) alpha-D-Glucose 6-phosphate <=> D-Fructose 6-phosphate (R13199, EC 5.3.1.9). Catalysed by glucose-6-phosphate isomerase: pgi (Fi14EGH31_10710).
3) D-Fructose 6-phosphate => D-Fructose 1,6-bisphosphate. ATP + D-Fructose 6-phosphate <=> ADP + D-Fructose 1,6-bisphosphate (R00756, EC 2.7.1.11). Catalysed by 6-phosphofructokinase 1: pfkA_1 (Fi14EGH31_06180), pfkA_3 (Fi14EGH31_19830); ATP-dependent phosphofructokinase / diphosphate-dependent phosphofructokinase: pfp (Fi14EGH31_07950), pfkA_2 (Fi14EGH31_12200), pfkA3 (Fi14EGH31_21560).
4) D-Fructose 1,6-bisphosphate <=> Glycerone phosphate + D-Glyceraldehyde 3-phosphate (R01068, EC 4.1.2.13). Catalysed by fructose-bisphosphate aldolase, class II: Fi14EGH31_27000.
5) Glycerone phosphate <=> D-Glyceraldehyde 3-phosphate. D-Glyceraldehyde 3-phosphate <=> Glycerone phosphate (R01015, EC 5.3.1.1). Catalysed by triosephosphate isomerase (TIM): tpi (Fi14EGH31_04580).
6) D-Glyceraldehyde 3-phosphate <=> 3-Phospho-D-glyceroyl phosphate. D-Glyceraldehyde 3-phosphate + Orthophosphate + NAD+ <=> 3-Phospho-D-glyceroyl phosphate + NADH + H+ (R01061, EC 1.2.1.12). Catalysed by glyceraldehyde 3-phosphate dehydrogenase (phosphorylating): gapA (Fi14EGH31_24710).
7) 3-Phospho-D-glyceroyl phosphate <=> 3-Phospho-D-glycerate. ATP + 3-Phospho-D-glycerate <=> ADP + 3-Phospho-D-glyceroyl phosphate (R01512, EC 2.7.2.3). Catalysed by phosphoglycerate kinase: pgk (Fi14EGH31_04570).
8) 3-Phospho-D-glycerate <=> 2-Phospho-D-glycerate. 2-Phospho-D-glycerate <=> 3-Phospho-D-glycerate (R01518, EC 5.4.2.12). Catalysed by 2,3-bisphosphoglycerate-independent phosphoglycerate mutase: gpmI (Fi14EGH31_06150).
9) 2-Phospho-D-glycerate <=> Phosphoenolpyruvate. 2-Phospho-D-glycerate <=> Phosphoenolpyruvate + H2O (R00658, EC 4.2.1.11). Catalysed by enolase 1/2/3: eno (Fi14EGH31_16420).
10) Phosphoenolpyruvate => Pyruvate. ATP + Pyruvate <=> ADP + Phosphoenolpyruvate (R00200, EC 2.7.1.40). Catalysed by pyruvate kinase: pyk_1 (Fi14EGH31_09030), pyk_2 (Fi14EGH31_19820).

[Further reactions]
  Oxaloacetate => Phosphoenolpyruvate. ATP + Oxaloacetate <=> ADP + Phosphoenolpyruvate + CO2 (R00341, EC 4.1.1.49). Catalysed by phosphoenolpyruvate carboxykinase (ATP): pckA1 (Fi14EGH31_05660).
  Pyruvate <=> Acetyl-CoA. 2 Reduced ferredoxin + Acetyl-CoA + CO2 + 2 H+ <=> 2 Oxidized ferredoxin + Pyruvate + CoA (R01196, EC 1.2.7.1). Catalysed by pyruvate-ferredoxin/flavodoxin oxidoreductase: Fi14EGH31_16960.
  alpha-D-Glucose <=> beta-D-Glucose (R01602, EC 5.1.3.3). Catalysed by aldose 1-epimerase: Fi14EGH31_18910.
  beta-D-Glucose => beta-D-Glucose 6-phosphate. ATP + beta-D-Glucose <=> ADP + beta-D-Glucose 6-phosphate (R01600, EC 2.7.1.2). Catalysed by glucokinase: glcK.
  alpha-D-Glucose 6-phosphate <=> beta-D-Glucose 6-phosphate (R02739, EC 5.3.1.9). Catalysed by glucose-6-phosphate isomerase: pgi.
  alpha-D-Glucose 6-phosphate <=> beta-D-Fructose 6-phosphate (R02740, EC 5.3.1.9). Catalysed by glucose-6-phosphate isomerase: pgi.
  D-Fructose 6-phosphate <=> D-Fructose 1,6-bisphosphate. Diphosphate + D-Fructose 6-phosphate <=> Orthophosphate + D-Fructose 1,6-bisphosphate (R00764, EC 2.7.1.90). Catalysed by ATP-dependent phosphofructokinase / diphosphate-dependent phosphofructokinase: pfp, pfkA_2, pfkA3.
  Pyruvate <=> Phosphoenolpyruvate. ATP + Pyruvate + Orthophosphate <=> AMP + Phosphoenolpyruvate + Diphosphate (R00206, EC 2.7.9.1). Catalysed by pyruvate, orthophosphate dikinase: ppdK (Fi14EGH31_17020).
  Ethanol <=> Acetaldehyde. Ethanol + NAD+ <=> Acetaldehyde + NADH + H+ (R00754, EC 1.1.1.1). Catalysed by acetaldehyde dehydrogenase / alcohol dehydrogenase: adhE (Fi14EGH31_24850).
  D-Glucose 1-phosphate <=> alpha-D-Glucose 6-phosphate (R00959, EC 5.4.2.2). Catalysed by phosphoglucomutase: Fi14EGH31_22620.
  D-Glucose => alpha-D-Glucose 6-phosphate. Protein N(pi)-phospho-L-histidine + D-Glucose <=> Protein histidine + alpha-D-Glucose 6-phosphate (R02738, EC 2.7.1.199). Catalysed by glucose PTS system EIICBA or EIICB component: Fi14EGH31_29100.
  Salicin 6-phosphate => beta-D-Glucose 6-phosphate. Salicin 6-phosphate + H2O <=> Salicyl alcohol + beta-D-Glucose 6-phosphate (R05134, EC 3.2.1.86). Catalysed by 6-phospho-beta-glucosidase: licH (Fi14EGH31_14530); 6-phospho-beta-glucosidase: bglA_1 (Fi14EGH31_00830), bglA_2 (Fi14EGH31_01640), Fi14EGH31_01660, bgla_1 (Fi14EGH31_02240), Fi14EGH31_03860, Fi14EGH31_03950, Fi14EGH31_05060, bglA_3 (Fi14EGH31_05130), bgla_2 (Fi14EGH31_09210), Fi14EGH31_09320, Fi14EGH31_10470, Fi14EGH31_10510, bglA_4 (Fi14EGH31_10910), Fi14EGH31_12240, bgla_3 (Fi14EGH31_16340), Fi14EGH31_16670, bglA_5 (Fi14EGH31_21530), bglH (Fi14EGH31_21600), bglA_6 (Fi14EGH31_23000), arb_1 (Fi14EGH31_25300), Fi14EGH31_27070, arb_2 (Fi14EGH31_27560), bglA_7 (Fi14EGH31_27800), Fi14EGH31_28280, Fi14EGH31_28430, bglA_8 (Fi14EGH31_28940), bglA_9 (Fi14EGH31_29190).
  Arbutin 6-phosphate => beta-D-Glucose 6-phosphate. Arbutin 6-phosphate + H2O <=> Hydroquinone + beta-D-Glucose 6-phosphate (R05133, EC 3.2.1.86). Catalysed by 6-phospho-beta-glucosidase: licH; 6-phospho-beta-glucosidase: bglA_1, bglA_2, Fi14EGH31_01660, bgla_1, Fi14EGH31_03860, Fi14EGH31_03950, Fi14EGH31_05060, bglA_3, bgla_2, Fi14EGH31_09320, Fi14EGH31_10470, Fi14EGH31_10510, bglA_4, Fi14EGH31_12240, bgla_3, Fi14EGH31_16670, bglA_5, bglH, bglA_6, arb_1, Fi14EGH31_27070, arb_2, bglA_7, Fi14EGH31_28280, Fi14EGH31_28430, bglA_8, bglA_9.

[Modules complete in this genome]
  Glycolysis, core module involving three-carbon compounds (M00002)
  Glycolysis (Embden-Meyerhof pathway), glucose => pyruvate (M00001)
  Pyruvate oxidation, pyruvate => acetyl-CoA (M00307)
